MapMan bin: Coenzyme metabolism > iron-sulfur cluster assembly machinery > cytosolic CIA system > assembly phase > electron donor complex > component TAH18
Species: Elaeis guineensis
Database: MapMan bin assignment (PLAZA 5.0)
Identifier: 7.11.3.1.1.2
Parent bin: Coenzyme metabolism > iron-sulfur cluster assembly machinery > cytosolic CIA system > assembly phase > electron donor complex

Genes assigned to this bin (1):
- p5.00_sc00018_p0042
